# Cell cycle > mitosis and meiosis > meiotic recombination > DNA strand exchange > HOP2-MND1 presynaptic filament stabilization complex > MND1 component

Organism: Ostreococcus lucimarinus
Source: MapMan bin assignment (Mercator4 X4, Ensembl Plants 39)

Genes assigned to this bin (1):
- OSTLU_33704 (predicted protein)

Identifier: 13.3.6.4.5.1
Parent bin: Cell cycle > mitosis and meiosis > meiotic recombination > DNA strand exchange > HOP2-MND1 presynaptic filament stabilization complex
